Organism: Arminella tubonensis. Proteins placed by automatic annotation (unreviewed entries).

Sub-pathway: GMP from XMP (L-Gln route)
Step 1 of 1: GMP synthase (glutamine-hydrolyzing) (EC 6.3.5.2). Genes: guaA (CPY51_19375, A0A2W4ENF2)
  XMP + L-glutamine + ATP + H2O = GMP + L-glutamate + AMP + diphosphate + 2 H(+) [RHEA:11680]

Pathway: GMP biosynthesis (purine metabolism) in Arminella tubonensis.
